Organism: Citrus clementina
Source: MapMan bin assignment (PLAZA 5.0)

Subgroup 1 (3):
- LOC18051927 (putative serine/threonine-protein kinase)
- LOC18034743 (probable serine/threonine-protein kinase PBL28)
- LOC18032465 (probable receptor-like protein kinase At5g38990)

Subgroup 2 (11):
LOC18055504 LOC18037185 LOC18045893 LOC18033929 LOC18053636 LOC18056074 Ciclev10010213m.g LOC18032862 LOC18055759 LOC18055505 LOC18031815

MapMan bin: Protein modification > phosphorylation > TKL protein kinase superfamily > RLCK-IX receptor-like protein kinase families
Identifier: 18.4.1.39
Parent bin: Protein modification > phosphorylation > TKL protein kinase superfamily
Child terms with annotated genes: Protein modification > phosphorylation > TKL protein kinase superfamily > RLCK-IX receptor-like protein kinase families > receptor-like protein kinase (RLCK-IXa) (3); Protein modification > phosphorylation > TKL protein kinase superfamily > RLCK-IX receptor-like protein kinase families > receptor-like protein kinase (RLCK-IXb) (11)
